Organism: Streptomyces turgidiscabies Car8. Proteins placed by automatic annotation (unreviewed entries).

Other members. Genes: STRTUCAR8_09973 (L7FAU4), STRTUCAR8_06576 (L7FK91)

Pathway: protein glycosylation (protein modification) in Streptomyces turgidiscabies Car8.
